Folate Metabolism in Xenophilus azovorans DSM 13620
Subsystem of EMBL GEMs Xenophilus azovorans DSM 13620, a genome-scale metabolic model of Xenophilus azovorans DSM 13620. It holds 12 reactions and 14 genes.
The model file names no subsystems; reactions are grouped by the subsystem or pathway that their identifiers have in BiGG, VMH, KEGG or MetaCyc, so a group may be only a fragment of its pathway.

1. Folate reductase, EC 1.5.1.3
   NADPH + Folate -> 7,8-Dihydrofolate + NADP+  (cytosol)
   Genes: WP_038213349.1

2. Glycolaldehyde dehydrogenase, EC 1.2.1.21
   Glycolaldehyde + H2O + NAD+ -> Glycolate + 2 H+ + NADH  (cytosol)
   Genes: WP_038211185.1

3. 2-amino-4-hydroxy-6-hydroxymethyldihydropteridine diphosphokinase
   ATP + 2 Amino 4 hydroxy 6 hydroxymethyl 7 8 dihydropteridine -> AMP + H+ + 2 Amino 4 hydroxy 6 hydroxymethyl 7 8 dihydropteridine diphosphate  (cytosol)
   Genes: WP_038217800.1

4. Dihydropteroate synthase, EC 2.5.1.15
   4-Aminobenzoate + 2 Amino 4 hydroxy 6 hydroxymethyl 7 8 dihydropteridine diphosphate -> Dihydropteroate + Diphosphate  (cytosol)
   Genes: WP_051953499.1

5. Aminomethyltransferase, EC 2.1.2.10
   5-Formyltetrahydrofolate + H+ -> H2O + 5,10-Methenyltetrahydrofolate  (cytosol)
   Genes: WP_084217491.1

6. Methenyltetrahydrofolate cyclohydrolase, EC 3.5.4.9
   H2O + 5,10-Methenyltetrahydrofolate <-> 10-Formyltetrahydrofolate + H+  (cytosol)
   Genes: WP_038210235.1

7. Formyltetrahydrofolate deformylase, EC 3.5.1.10
   10-Formyltetrahydrofolate + H2O -> Formate + H+ + 5,6,7,8-Tetrahydrofolate  (cytosol)
   Genes: WP_038202171.1

8. Glycine Cleavage System, EC 2.1.2.10
   Glycine + NAD+ + 5,6,7,8-Tetrahydrofolate -> CO2 + 5,10-Methylenetetrahydrofolate + NADH + Ammonium  (cytosol)
   Genes: WP_038210274.1 and WP_038211381.1 and WP_038211383.1 and WP_038211426.1

9. Methylenetetrahydrofolate dehydrogenase (NADP), EC 1.5.1.5
   5,10-Methylenetetrahydrofolate + NADP+ <-> 5,10-Methenyltetrahydrofolate + NADPH  (cytosol)
   Genes: WP_038210235.1

10. Tetrahydrofolate aminomethyltransferase, EC 2.1.2.10
   H2O + 5,10-Methenyltetrahydrofolate -> 5-Formyltetrahydrofolate + H+  (cytosol)
   Genes: WP_038218515.1

11. Methylenetetrahydrofolate dehydrogenase  NAD, EC 1.5.1.15
   5,10-Methylenetetrahydrofolate + NAD+ -> 5,10-Methenyltetrahydrofolate + NADH  (cytosol)
   Genes: WP_038208119.1

12. 5 10 methylenetetrahydrofolatereductase  NADPH, EC 1.5.1.20
   2 H+ + 5,10-Methylenetetrahydrofolate + NADPH -> 5-Methyltetrahydrofolate + NADP+  (cytosol)
   Genes: WP_038210619.1

Genes: WP_051953499.1, WP_038213349.1, WP_084217491.1, WP_038202171.1, WP_038211185.1, WP_038210274.1, WP_038211381.1, WP_038211383.1, WP_038211426.1, WP_038217800.1, WP_038210235.1, WP_038208119.1, WP_038210619.1, WP_038218515.1